MapMan bin: Protein biosynthesis > ribosome biogenesis > small ribosomal subunit (SSU) > SSU proteome > component RPS13
Species: Triticum aestivum
Database: MapMan bin assignment (PLAZA 5.0)
Identifier: 17.1.3.1.14
Parent bin: Protein biosynthesis > ribosome biogenesis > small ribosomal subunit (SSU) > SSU proteome

Genes assigned to this bin (9):
- LOC123044469 (40S ribosomal protein S13-1)
- LOC123052329 (40S ribosomal protein S13-1)
- LOC123147547 (40S ribosomal protein S13-1)
- LOC123159498 (40S ribosomal protein S13-1)
- LOC123167182 (40S ribosomal protein S13-1)
- LOC123188080 (40S ribosomal protein S13-1)
- LOC543174 (40S ribosomal protein S13-1)
- TraesCS7A03G0779200
- TraesCS7D03G0746000
